Photosynthesis > photophosphorylation > cytochrome b6/f complex > assembly > CCB cytochrome b6 maturation system (system IV) > CCB1 component
Cyanidioschyzon merolae, MapMan bin assignment (Mercator4 X4, Ensembl Plants 39)

Identifier: 1.1.2.9.1.1
Parent bin: Photosynthesis > photophosphorylation > cytochrome b6/f complex > assembly > CCB cytochrome b6 maturation system (system IV)

Genes assigned to this bin (1):
- CMM306C
